Tetrahydrofolate interconversion in Acetobacter oeni

Class: One-carbon metabolism. Proteins placed by automatic annotation (unreviewed entries).

Member: glycine hydroxymethyltransferase (EC 2.1.2.1); D-alanine 2-hydroxymethyltransferase (EC 2.1.2.7). Genes: glyA (AOE01nite_04940, A0A511XH44)
  (6R)-5,10-methylene-5,6,7,8-tetrahydrofolate + glycine + H2O = (6S)-5,6,7,8-tetrahydrofolate + L-serine [RHEA:15481]
  (6R)-5,10-methylene-5,6,7,8-tetrahydrofolate + D-alanine + H2O = 2-methylserine + (6S)-5,6,7,8-tetrahydrofolate [RHEA:10064]
Member: methylenetetrahydrofolate dehydrogenase (NADP(+)) (EC 1.5.1.5); methenyltetrahydrofolate cyclohydrolase (EC 3.5.4.9). Genes: folD (AOE01nite_15240, A0A511XK18)
  (6R)-5,10-methylene-5,6,7,8-tetrahydrofolate + NADP(+) = (6R)-5,10-methenyltetrahydrofolate + NADPH [RHEA:22812]
  (6R)-5,10-methenyltetrahydrofolate + H2O = (6R)-10-formyltetrahydrofolate + H(+) [RHEA:23700]
